Lipid IV(A) biosynthesis in Leptospira sarikeiensis

Class: Glycolipid biosynthesis. Proteins placed by automatic annotation (unreviewed entries).

Sub-pathway: lipid IV(A) from (3R)-3-hydroxytetradecanoyl-[acyl-carrier-protein] and UDP-N-acetyl-alpha-D-glucosamine
Step 2 of 6: UDP-3-O-acyl-N-acetylglucosamine deacetylase (EC 3.5.1.108). Genes: lpxC (EHQ64_00680, A0A4R9KES3)
  a UDP-3-O-[(3R)-3-hydroxyacyl]-N-acetyl-alpha-D-glucosamine + H2O = a UDP-3-O-[(3R)-3-hydroxyacyl]-alpha-D-glucosamine + acetate [RHEA:67816]
Step 6 of 6: tetraacyldisaccharide 4'-kinase (EC 2.7.1.130). Genes: lpxK (EHQ64_05380, A0A4R9KC59)
  a lipid A disaccharide + ATP = a lipid IVA + ADP + H(+) [RHEA:67840]
